# Cellular respiration > oxidative phosphorylation > cytochrome c oxidase complex > accessory assembly components > component SURF1

Organism: Cucumis sativus
Source: MapMan bin assignment (MapMan store resource 536)

Genes assigned to this bin (1):
- csav3_1g007220

Identifier: 2.4.5.3.8
Parent bin: Cellular respiration > oxidative phosphorylation > cytochrome c oxidase complex > accessory assembly components
